Protein modification > phosphorylation > STE protein kinase superfamily > protein kinase (MAP4K)
Salvia bowleyana, MapMan bin assignment (PLAZA 5.0)

Identifier: 18.4.2.3
Parent bin: Protein modification > phosphorylation > STE protein kinase superfamily

Genes assigned to this bin (4):
- SalBow3G0668
- SalBow7G2789
- SalBow7G0901
- SalBow1G4495
